L-valine biosynthesis in Gordonia aichiensis NBRC 108223

Class: Amino-acid biosynthesis. Proteins placed by automatic annotation (unreviewed entries).

Sub-pathway: L-valine from pyruvate
Step 1 of 4: acetolactate synthase (EC 2.2.1.6). Genes: mdlC (GOACH_04_00870, L7KGS5), ilvB (GOACH_08_00680, L7KJH4), ilvN (GOACH_08_00690, L7KKK8), GOACH_41_00030 (L7KR38)
  2 pyruvate + H(+) = (2S)-2-acetolactate + CO2 [RHEA:25249]
Step 2 of 4: ketol-acid reductoisomerase (NADP(+)) (EC 1.1.1.86); ketol-acid reductoisomerase [NAD(P)(+)] (EC 1.1.1.383). Genes: ilvC (GOACH_08_00700, L7KM46)
  (2R)-2,3-dihydroxy-3-methylbutanoate + NADP(+) = (2S)-2-acetolactate + NADPH + H(+) [RHEA:22068]
  (2R,3R)-2,3-dihydroxy-3-methylpentanoate + NADP(+) = (S)-2-ethyl-2-hydroxy-3-oxobutanoate + NADPH + H(+) [RHEA:13493]
Step 3 of 4: dihydroxy-acid dehydratase (EC 4.2.1.9). Genes: ilvD (GOACH_08_00650, L7KM42)
  (2R)-2,3-dihydroxy-3-methylbutanoate = 3-methyl-2-oxobutanoate + H2O [RHEA:24809]
  (2R,3R)-2,3-dihydroxy-3-methylpentanoate = (S)-3-methyl-2-oxopentanoate + H2O [RHEA:27694]
Step 4 of 4: branched-chain-amino-acid transaminase (EC 2.6.1.42). Genes: ilvE (GOACH_16_00240, L7KPL3)
  L-valine + 2-oxoglutarate = 3-methyl-2-oxobutanoate + L-glutamate [RHEA:24813]
  L-isoleucine + 2-oxoglutarate = (S)-3-methyl-2-oxopentanoate + L-glutamate [RHEA:24801]
  L-leucine + 2-oxoglutarate = 4-methyl-2-oxopentanoate + L-glutamate [RHEA:18321]
